CDP-diacylglycerol degradation in Salinisphaera hydrothermalis C41B8

Class: Phospholipid metabolism. Proteins placed by automatic annotation (unreviewed entries).

Sub-pathway: phosphatidate from CDP-diacylglycerol
Step 1 of 1: CDP-diacylglycerol diphosphatase (EC 3.6.1.26). Genes: C41B8_05163 (A0A084INI0)
  a CDP-1,2-diacyl-sn-glycerol + H2O = a 1,2-diacyl-sn-glycero-3-phosphate + CMP + 2 H(+) [RHEA:15221]
